# Alanine, aspartate and glutamate metabolism - Vollenhovia emeryi
KEGG pathway vem00250
Organism: Vollenhovia emeryi (Eukaryotes > Animals > Insects > Hymenoptera)
Projected from a reference pathway through KEGG orthologs, so not all of it need apply to this organism.
Class: Metabolism > Amino acid metabolism

## GABA (gamma-Aminobutyrate) shunt (module M00027, complete in this genome)
1) L-Glutamate => 4-Aminobutanoate. L-Glutamate <=> 4-Aminobutanoate + CO2 (R00261, EC 4.1.1.15). Catalysed by glutamate decarboxylase: Gad1 (105564401).
2) 4-Aminobutanoate <=> Succinate semialdehyde. 4-Aminobutanoate + 2-Oxoglutarate <=> Succinate semialdehyde + L-Glutamate (R01648, EC 2.6.1.19). Catalysed by 4-aminobutyrate aminotransferase / (S)-3-amino-2-methylpropionate transaminase: Gabat (105561350).
3) Succinate semialdehyde => Succinate. Succinate semialdehyde + NAD+ + H2O <=> Succinate + NADH + H+ (R00713, EC 1.2.1.24). Catalysed by succinate-semialdehyde dehydrogenase: Ssadh (105563833).

## Further reactions
* L-Glutamate <=> Ammonia + 2-Oxoglutarate. L-Glutamate + NAD+ + H2O <=> 2-Oxoglutarate + Ammonia + NADH + H+ (R00243, EC 1.4.1.3). Catalysed by glutamate dehydrogenase (NAD(P)+): Gdh (105565608).
* L-Glutamine + 2-Oxoglutarate => L-Glutamate. 2 L-Glutamate + NAD+ <=> L-Glutamine + 2-Oxoglutarate + NADH + H+ (R00093, EC 1.4.1.14). Catalysed by glutamate synthase (NADH): 105559493.
* L-Glutamate <=> Ammonia + 2-Oxoglutarate. L-Glutamate + NADP+ + H2O <=> 2-Oxoglutarate + Ammonia + NADPH + H+ (R00248, EC 1.4.1.3). Catalysed by glutamate dehydrogenase (NAD(P)+): Gdh.
* L-Glutamate => L-Glutamine. ATP + L-Glutamate + Ammonia <=> ADP + Orthophosphate + L-Glutamine (R00253, EC 6.3.1.2). Catalysed by glutamine synthetase: Gs2 (105564726).
* L-Glutamine => Ammonia + L-Glutamate. L-Glutamine + H2O <=> L-Glutamate + Ammonia (R00256, EC 3.5.1.2, 6.3.5.5). Catalysed by glutaminase: GLS (105564785); carbamoyl-phosphate synthase / aspartate carbamoyltransferase / dihydroorotase: rudimentary (105561045).
* L-Glutamine => Carbamoyl phosphate. 2 ATP + L-Glutamine + HCO3- + H2O <=> 2 ADP + Orthophosphate + L-Glutamate + Carbamoyl phosphate (R00575, EC 6.3.5.5). Catalysed by carbamoyl-phosphate synthase / aspartate carbamoyltransferase / dihydroorotase: rudimentary.
* 2-Oxoglutaramate => 2-Oxoglutarate. 2-Oxoglutaramate + H2O <=> 2-Oxoglutarate + Ammonia (R00269, EC 3.5.1.3). Catalysed by omega-amidase: 105562857.
* L-Glutamine => D-Glucosamine 6-phosphate. L-Glutamine + D-Fructose 6-phosphate <=> L-Glutamate + D-Glucosamine 6-phosphate (R00768, EC 2.6.1.16). Catalysed by glutamine---fructose-6-phosphate transaminase (isomerizing): 105560118.
* L-Glutamine => 5-Phosphoribosylamine. 5-Phosphoribosylamine + Diphosphate + L-Glutamate <=> L-Glutamine + 5-Phospho-alpha-D-ribose 1-diphosphate + H2O (R01072, EC 2.4.2.14). Catalysed by amidophosphoribosyltransferase: 105569745.
* (S)-1-Pyrroline-5-carboxylate <=> L-Glutamate. (S)-1-Pyrroline-5-carboxylate + NAD+ + 2 H2O <=> L-Glutamate + NADH + H+ (R00707, EC 1.2.1.88). Catalysed by 1-pyrroline-5-carboxylate dehydrogenase: P5CDh1 (105566512).
* (S)-1-Pyrroline-5-carboxylate <=> L-Glutamate. (S)-1-Pyrroline-5-carboxylate + NADP+ + 2 H2O <=> L-Glutamate + NADPH + H+ (R00708, EC 1.2.1.88). Catalysed by 1-pyrroline-5-carboxylate dehydrogenase: P5CDh1.
* L-Alanine <=> Pyruvate. L-Alanine + 2-Oxoglutarate <=> Pyruvate + L-Glutamate (R00258, EC 2.6.1.2). Catalysed by alanine transaminase: 105567525.
* L-Alanine => Pyruvate. L-Alanine + Glyoxylate <=> Pyruvate + Glycine (R00369, EC 2.6.1.44). Catalysed by alanine-glyoxylate transaminase / serine-glyoxylate transaminase / serine-pyruvate transaminase: Agxt (105567020).
* 2-Oxosuccinamate => Oxaloacetate. 2-Oxosuccinamate + H2O <=> Oxaloacetate + Ammonia (R00348, EC 3.5.1.3). Catalysed by omega-amidase: 105562857.
* L-Aspartate <=> Oxaloacetate. L-Aspartate + 2-Oxoglutarate <=> Oxaloacetate + L-Glutamate (R00355, EC 2.6.1.1). Catalysed by aspartate aminotransferase, cytoplasmic: Got1 (105560396); aspartate aminotransferase, mitochondrial: Got2 (105562821).
* D-Aspartate => Oxaloacetate. D-Aspartate + H2O + Oxygen <=> Oxaloacetate + Ammonia + Hydrogen peroxide (R00359, EC 1.4.3.1). Catalysed by D-aspartate oxidase: Daao1 (105569525).
* L-Asparagine => L-Aspartate. L-Asparagine + H2O <=> L-Aspartate + Ammonia (R00485, EC 3.5.1.1). Catalysed by L-asparaginase / beta-aspartyl-peptidase: 105560377, 105566426.
* L-Aspartate <=> L-Asparagine. ATP + L-Aspartate + L-Glutamine + H2O <=> AMP + Diphosphate + L-Asparagine + L-Glutamate (R00578, EC 6.3.5.4). Catalysed by asparagine synthase (glutamine-hydrolysing): AsnS (105569448).
* L-Aspartate => N6-(1,2-Dicarboxyethyl)-AMP. GTP + IMP + L-Aspartate <=> GDP + Orthophosphate + N6-(1,2-Dicarboxyethyl)-AMP (R01135, EC 6.3.4.4). Catalysed by adenylosuccinate synthase: Adss (105557639).
* N6-(1,2-Dicarboxyethyl)-AMP => Fumarate. N6-(1,2-Dicarboxyethyl)-AMP <=> Fumarate + AMP (R01083, EC 4.3.2.2). Catalysed by adenylosuccinate lyase: Adsl (105566009).
* L-Aspartate => N-Carbamoyl-L-aspartate. Carbamoyl phosphate + L-Aspartate <=> Orthophosphate + N-Carbamoyl-L-aspartate (R01397, EC 2.1.3.2). Catalysed by carbamoyl-phosphate synthase / aspartate carbamoyltransferase / dihydroorotase: rudimentary.
* L-Aspartate => N-(L-Arginino)succinate. ATP + L-Citrulline + L-Aspartate <=> AMP + Diphosphate + N-(L-Arginino)succinate (R01954, EC 6.3.4.5). Catalysed by argininosuccinate synthase: Ass (105564696).
* N-(L-Arginino)succinate => Fumarate. N-(L-Arginino)succinate <=> Fumarate + L-Arginine (R01086, EC 4.3.2.1). Catalysed by argininosuccinate lyase: Argl (105568284).

## Compounds on the reference map, across all species
Ammonia; Pyruvate; L-Glutamate; 2-Oxoglutarate; Oxaloacetate; L-Alanine; Succinate; L-Aspartate; L-Glutamine; Fumarate; L-Asparagine; Citrate; Carbamoyl phosphate; Succinate semialdehyde; 4-Aminobutanoate; D-Glucosamine 6-phosphate; D-Aspartate; N-Carbamoyl-L-aspartate; 2-Oxoglutaramate; N-Acetyl-L-aspartate; 2-Oxosuccinamate; 5-Phosphoribosylamine; N-(L-Arginino)succinate; N6-(1,2-Dicarboxyethyl)-AMP; (S)-1-Pyrroline-5-carboxylate; N-Acetylaspartylglutamate; beta-Citryl-L-glutamate; N-Acetylaspartylglutamylglutamate

## Modules complete in this genome
* GABA (gamma-Aminobutyrate) shunt (M00027)

## Related pathways
* Glycolysis / Gluconeogenesis; Citrate cycle (TCA cycle); Arginine biosynthesis; Purine metabolism; Pyrimidine metabolism; Glycine, serine and threonine metabolism; Arginine and proline metabolism; Histidine metabolism; beta-Alanine metabolism; D-Amino acid metabolism; Glutathione metabolism; Amino sugar and nucleotide sugar metabolism; Pyruvate metabolism; Glyoxylate and dicarboxylate metabolism; Butanoate metabolism; Nicotinate and nicotinamide metabolism; Pantothenate and CoA biosynthesis; Porphyrin metabolism; Nitrogen metabolism
